Organism: Zea mays CML52
Source: MaizeGDB_E2P2_CML52 E2P2 pathway table (computationally predicted pathway/genome database)

Reactions in order:
1. 2 (2E,6E)-farnesyl diphosphate + NAD(P)H + H+ <=> squalene + 2 diphosphate + NAD(P)+ (EC 2.5.1.21)
   enzyme: squalene synthase, encoded by Zm00019ab059640, Zm00019ab202610
2. squalene + dioxygen + a reduced [NADPH-hemoprotein reductase] => (3S)-2,3-epoxy-2,3-dihydrosqualene + H2O + an oxidized [NADPH-hemoprotein reductase] (EC 1.14.14.17)
   enzyme: squalene monooxygenase, encoded by Zm00019ab010100, Zm00019ab385700
3. (3S)-2,3-epoxy-2,3-dihydrosqualene => cycloartenol (EC 5.4.99.8)
   enzyme: cycloartenol synthase, encoded by Zm00019ab085210, Zm00019ab198390, Zm00019ab221700, Zm00019ab324260, Zm00019ab324280, Zm00019ab400550
4. S-adenosyl-L-methionine + cycloartenol => H+ + S-adenosyl-L-homocysteine + 24-methylenecycloartanol (EC 2.1.1.41)
   enzyme: sterol 24-C-methyltransferase, encoded by Zm00019ab000700, Zm00019ab000720, Zm00019ab025020, Zm00019ab088470, Zm00019ab105680, Zm00019ab202480, Zm00019ab202490, Zm00019ab265790, Zm00019ab290700, Zm00019ab359810
5. 24-methylenecycloartanol + NADH + dioxygen + H+ => 4α-hydroxymethyl,4β,14α-dimethyl-9β,19-cyclo-5α-ergost-24(24^1)-en-3β-ol + NAD+ + H2O (EC 1.14.13)
   no enzyme is linked to this step in the database
6. 4α-hydroxymethyl,4β,14α-dimethyl-9β,19-cyclo-5α-ergost-24(24^1)-en-3β-ol + NADH + dioxygen + H+ => 4α-formyl,4β,14α-dimethyl-9β,19-cyclo-5α-ergost-24(24^1)-en-3β-ol + NAD+ + 2 H2O (EC 1.14.13)
   no enzyme is linked to this step in the database
7. 4α-formyl,4β,14α-dimethyl-9β,19-cyclo-5α-ergost-24(24^1)-en-3β-ol + NADH + dioxygen => 4α-carboxy-4β,14α-dimethyl-9β,19-cyclo-5α-ergost-24(24^1)-en-3β-ol + NAD+ + H2O (EC 1.14.13)
   no enzyme is linked to this step in the database
8. 4α-carboxy-4β,14α-dimethyl-9β,19-cyclo-5α-ergost-24(24^1)-en-3β-ol + NAD+ => cycloeucalenone + NADH + CO2 (EC 1.1.1.eh)
   no enzyme is linked to this step in the database
9. cycloeucalenone + NADPH + H+ => cycloeucalenol + NADP+ (EC 1.1.1.270)
   no enzyme is linked to this step in the database
10. cycloeucalenol => obtusifoliol (EC 5.5.1.9)
   enzyme: cycloeucalenol cycloisomerase, encoded by Zm00019ab255330
11. obtusifoliol + 3 dioxygen + 3 reduced [NADPH-hemoprotein reductase] => 4α-methyl-5α-ergosta-8,14,24(28)-trien-3β-ol + formate + 4 H2O + 3 oxidized [NADPH-hemoprotein reductase] + H+ (EC 1.14.14.154)
   no enzyme is linked to this step in the database
12. 4α-methyl-5α-ergosta-8,14,24(28)-trien-3β-ol + NADPH + H+ => 4α-methyl-5α-ergosta-8,24-dien-3β-ol + NADP+ (EC 1.3.1.70)
   enzyme: Delta(14)-sterol reductase, encoded by Zm00019ab106350
13. 4α-methyl-5α-ergosta-8,24-dien-3β-ol => 24-methylenelophenol (EC 5.3.3.5)
   no enzyme is linked to this step in the database
14. S-adenosyl-L-methionine + 24-methylenelophenol => H+ + 24-ethylidenelophenol + S-adenosyl-L-homocysteine (EC 2.1.1.143)
   enzyme: 24-methylenesterol C-methyltransferase, encoded by Zm00019ab003330, Zm00019ab388900
15. 24-ethylidenelophenol + NADH + dioxygen + H+ => 4α-hydroxymethyl-stigmasta-7,24(24^1)-dien-3β-ol + NAD+ + H2O (EC 1.14.13)
   no enzyme is linked to this step in the database
16. 4α-hydroxymethyl-stigmasta-7,24(24^1)-dien-3β-ol + NADH + dioxygen + H+ => 4α-formyl-stigmasta-7,24(24^1)-dien-3β-ol + NAD+ + 2 H2O (EC 1.14.13)
   no enzyme is linked to this step in the database
17. 4α-formyl-stigmasta-7,24(24^1)-dien-3β-ol + NADH + dioxygen => 4α-carboxy-stigmasta-7,24(24^1)-dien-3β-ol + NAD+ + H2O (EC 1.14.13)
   no enzyme is linked to this step in the database
18. 4α-carboxy-stigmasta-7,24(24^1)-dien-3β-ol + NAD+ => avenastenone + NADH + CO2 (EC 1.1.1.eh)
   no enzyme is linked to this step in the database
19. avenastenone + NADPH + H+ => avenasterol + NADP+ (EC 1.1.1.270)
   no enzyme is linked to this step in the database
20. avenasterol + 2 ferrocytochrome b5 + dioxygen + 2 H+ => 5-dehydroavenasterol + 2 ferricytochrome b5 + 2 H2O (EC 1.14.19.20)
   enzyme: Delta(7)-sterol 5(6)-desaturase, encoded by Zm00019ab121020, Zm00019ab323340
21. 5-dehydroavenasterol + NADPH + H+ => isofucosterol + NADP+ (EC 1.3.1.21)
   no enzyme is linked to this step in the database
22. isofucosterol => Δ24-25-sitosterol
   no enzyme is linked to this step in the database
23. Δ24-25-sitosterol + H+ + NADPH => sitosterol + NADP+
   no enzyme is linked to this step in the database
24. sitosterol + a reduced [NADPH-hemoprotein reductase] + dioxygen => stigmasterol + an oxidized [NADPH-hemoprotein reductase] + 2 H2O (EC 1.14.19.41)
   enzyme: sterol 22-desaturase, encoded by Zm00019ab116440
25. 24-methylenelophenol + dioxygen + NADH + H+ => 4α-hydroxymethyl-ergosta-7,24(24^1)-dien-3β-ol + NAD+ + H2O (EC 1.14.13)
   no enzyme is linked to this step in the database
   follows step 13
26. 4α-hydroxymethyl-ergosta-7,24(24^1)-dien-3β-ol + dioxygen + NADH + H+ => 4α-formyl-ergosta-7,24(24^1)-dien-3β-ol + NAD+ + 2 H2O (EC 1.14.13)
   no enzyme is linked to this step in the database
27. 4α-formyl-ergosta-7,24(24^1)-dien-3β-ol + dioxygen + NADH => 4α-carboxy-ergosta-7,24(24^1)-dien-3β-ol + NAD+ + H2O (EC 1.14.13)
   no enzyme is linked to this step in the database
28. 4α-carboxy-ergosta-7,24(24^1)-dien-3β-ol + NAD+ => episterone + NADH + CO2 (EC 1.1.1.eh)
   no enzyme is linked to this step in the database
29. episterone + NADPH + H+ => episterol + NADP+ (EC 1.1.1)
   no enzyme is linked to this step in the database
30. episterol + dioxygen + 2 ferrocytochrome b5 + 2 H+ => ergosta-5,7,24(28)-trien-3β-ol + 2 H2O + 2 ferricytochrome b5 (EC 1.14.19.20)
   no enzyme is linked to this step in the database
31. ergosta-5,7,24(28)-trien-3β-ol + NADPH + H+ => 24-methylenecholesterol + NADP+ (EC 1.3.1.21)
   enzyme: 7-dehydrocholesterol reductase, encoded by Zm00019ab230860
32. 24-methylenecholesterol => 24-methyldesmosterol
   no enzyme is linked to this step in the database
33. 24-methyldesmosterol + a reduced two electron carrier => 24-epi-campesterol + an oxidized electron carrier (EC 1.3)
   no enzyme is linked to this step in the database
34. 24-epi-campesterol + NADPH + H+ + dioxygen => brassicasterol + NADP+ + 2 H2O (EC 1.14.19.41)
   no enzyme is linked to this step in the database
35. H+ + 24-methyldesmosterol + NADPH => campesterol + NADP+ (EC 1.3)
   no enzyme is linked to this step in the database
   follows step 32
36. campesterol + NADP+ => H+ + crinosterol + NADPH (EC 1.3.1)
   no enzyme is linked to this step in the database

Genes (28): Zm00019ab059640, Zm00019ab202610, Zm00019ab010100, Zm00019ab385700, Zm00019ab085210, Zm00019ab198390, Zm00019ab221700, Zm00019ab324260, Zm00019ab324280, Zm00019ab400550, Zm00019ab000700, Zm00019ab000720, Zm00019ab025020, Zm00019ab088470, Zm00019ab105680, Zm00019ab202480, Zm00019ab202490, Zm00019ab265790, Zm00019ab290700, Zm00019ab359810, Zm00019ab255330, Zm00019ab106350, Zm00019ab003330, Zm00019ab388900, Zm00019ab121020, Zm00019ab323340, Zm00019ab116440, Zm00019ab230860

This is the pathway phytosterol biosynthesis (plants)

Identifier: PWY-2541
Pathway class: Triterpenoid Biosynthesis; Sterol Biosynthesis
Sub-pathways: epoxysqualene biosynthesis
Linked pathways: (2E,6E)-farnesyl diphosphate -> trans, trans-farnesyl diphosphate biosynthesis; campesterol -> brassinosteroid biosynthesis II -> brassinosteroid biosynthesis I
Evidence in the reference record: experimental
References: PMID 15377227, 9927639, 15078327, 10356290, 12215500, 11319028, 12100483

Summary (from the reference record of this pathway):
General Background Sterols are isoprenoid-derived molecules that have essential functions in eukaryotes in general, and in higher plants in particular. In vertebrates cholesterol is by far the major sterol, whereas a mixture of various sterols is present in higher plants: sitosterol (usually predominant), stigmasterol, campesterol, isofucosterol, brassicasterol and cholesterol. Sterols are present in three forms: free sterols (the major form with a free 3β-hydroxyl), steryl esters and steryl glucosides. Free sterols are integral components of the membrane lipid bilayer and thus interact with some molecular species of phosphoglycero(sphingo) lipids. The extent of this interaction plays a functional role in the regulation of membrane fluidity and permeability. Sterols have also been shown to play important roles in embryonic development of vertebrates and the formation of membrane microdomains (rafts), which may constitute signaling centers for multiple pathways [PMID 11278759]. Finally, sterols are precursors of compounds with a high physiological activity such as brassinosteroids, an important class of plant hormones involved in growth and development [PMID 8602526], ecdysteroids in invertebrates [PMID 7791536] and plants, and antheridiol and oogoniols, sexual pheromones of aquatic fungi belonging to the saprolegniale class [PMID 1913877]. In plants: The sterol biosynthesis pathway is essentially linear until reaching 24-methylene lophenol, with a bifurcation downstream of this compound that results in two main pathways leading to 24-methyl- and 24-ethyl-sterols. The simplicity of this pathway is essentially due to i) the relatively high substrate specificity of most enzymes from the postsqualene segment of the biosynthetic chain and ii) to the channeling of substrates/products through microdomains of the endoplasmic reticulum [PMID 15377227]. A number of minor sterols have been detected suggesting that in addition to the main sterol biosynthesis pathway depicted here a number of side pathways exist. Those compounds remain largely undetected until sterol biosynthesis inhibitors are used or genes encoding various enzymes of the biosynthesis pathways are mutated. Our knowledge of the sterol biosynthesis pathway in plants results largely from the study of Arabidopsis thaliana mutants and through detecting the accumulated intermediates and/or functional complementation of the mutant phenotypes with wild type genes. Key Notes on the Enzymes: i) Of the many enzymes involved in the sterol biosynthesis pathway, very few have been purified to homogeneity. Nonetheless many genes encoding those proteins have been cloned in Arabidopsis and have been expressed in heterologous systems where the substrate specificity of the corresponding enzymes has been assessed (see individual comments on particular enzymes). ii) One of the major rate-limiting steps of this pathway is the C-24 methylation of cycloartenol catalyzed by sterol methyltransferases 1 (SMT1). iii) The obtusifoliol 14α-demethylase OBT14DM (CYP51) from Zea mays (corn) has been described as a major potential herbicide target.
